Organism: Defluviitalea raffinosedens. Proteins placed by automatic annotation (unreviewed entries).

Sub-pathway: S-adenosyl-L-methionine from L-methionine
Step 1 of 1: methionine adenosyltransferase (EC 2.5.1.6). Genes: metK (GND95_05555, A0A7C8HFG3)
  L-methionine + ATP + H2O = S-adenosyl-L-methionine + phosphate + diphosphate [RHEA:21080]

Pathway: S-adenosyl-L-methionine biosynthesis (amino-acid biosynthesis) in Defluviitalea raffinosedens.
